Pathway: Selenocompound metabolism - Magnolia sinica
KEGG pathway msin00450
Organism: Magnolia sinica (Eukaryotes > Plants > other Core angiosperms > Magnolia family)
The steps and any description are KEGG's general ones. This genome's genes are matched to them by orthology.
Class: Metabolism > Metabolism of other amino acids

## Reactions
  L-Selenocysteine => L-Alanine + Hydrogen selenide. L-Selenocysteine + Reduced acceptor <=> Hydrogen selenide + L-Alanine + Acceptor (R03599, EC 4.4.1.16). Catalysed by cysteine desulfurase / selenocysteine lyase: 131253648.
  Selenate => Adenylyl selenate. ATP + Selenate <=> Diphosphate + Adenylyl selenate (R04929, EC 2.7.7.4). Catalysed by 3'-phosphoadenosine 5'-phosphosulfate synthase: 131248908, 131243451, 131232506.
  L-Selenocysteine => L-Selenocystathionine. O-Phosphorylhomoserine + L-Selenocysteine <=> L-Selenocystathionine + Orthophosphate (R04944, EC 2.5.1.48). Catalysed by cystathionine gamma-synthase: 131233455.
  L-Selenocystathionine => Selenohomocysteine. L-Selenocystathionine + H2O <=> Selenohomocysteine + Ammonia + Pyruvate (R04941, EC 4.4.1.13). Catalysed by cysteine-S-conjugate beta-lyase: 131234472.
  Selenohomocysteine => L-Selenomethionine. Selenohomocysteine + 5-Methyltetrahydropteroyltri-L-glutamate <=> L-Selenomethionine + Tetrahydropteroyltri-L-glutamate (R09365, EC 2.1.1.14). Catalysed by 5-methyltetrahydropteroyltriglutamate--homocysteine methyltransferase: 131249205, 131233863, 131233959.
  L-Selenomethionine => Methaneselenol. L-Selenomethionine + H2O <=> Methaneselenol + Ammonia + 2-Oxobutanoate (R04770, EC 4.4.1.11). Catalysed by methionine-gamma-lyase: 131233996.
  L-Selenomethionine <=> Se-Methylselenomethionine. S-Adenosyl-L-methionine + L-Selenomethionine <=> S-Adenosyl-L-homocysteine + Se-Methylselenomethionine (R04772, EC 2.1.1.12). Catalysed by methionine S-methyltransferase: 131236656.
  L-Selenomethionine => Selenomethionyl-tRNA(Met). ATP + L-Selenomethionine + tRNA(Met) <=> AMP + Diphosphate + Selenomethionyl-tRNA(Met) (R04773, EC 6.1.1.10). Catalysed by methionyl-tRNA synthetase: 131236543, 131229376, 131242624.
  L-Selenocysteine => L-Selenocystathionine. O-Succinyl-L-homoserine + L-Selenocysteine <=> L-Selenocystathionine + Succinate (R04946, EC 2.5.1.48). Catalysed by cystathionine gamma-synthase: 131233455.
  Selenite => Hydrogen selenide. Hydrogen selenide + 3 NADP+ + 3 H2O <=> Selenite + 3 NADPH + 5 H+ (R03596, EC 1.8.1.9). Catalysed by thioredoxin reductase (NADPH): 131222351, 131225872.
  Methylselenic acid => Methaneselenol. 2 NADPH + 2 H+ + Methylselenic acid <=> 2 NADP+ + 2 H2O + Methaneselenol (R09372, EC 1.8.1.9). Catalysed by thioredoxin reductase (NADPH): 131222351, 131225872.
